A KEGG organism pathway
Organism: Photobacterium profundum (Prokaryotes > Bacteria > other Gammaproteobacteria > Photobacterium)
Genes are placed on KEGG's reference pathway by orthology. The organism may not use every step.

[Reactions]
* 3-[(3aS,4S,5R,7aS)-5-Hydroxy-7a-methyl-1-oxooctahydro-1H-inden-4-yl]-3-oxopropanoyl-CoA => Acetyl-CoA + (3aS,4S,5R,7aS)-5-Hydroxy-7a-methyl-1-oxooctahydro-1H-indene-4-carboxyl-CoA. 3-[(3aS,4S,5R,7aS)-5-Hydroxy-7a-methyl-1-oxooctahydro-1H-inden-4-yl]-3-oxopropanoyl-CoA + CoA <=> (3aS,4S,5R,7aS)-5-Hydroxy-7a-methyl-1-oxooctahydro-1H-indene-4-carboxyl-CoA + Acetyl-CoA (R13479, EC 2.3.1.16). Catalysed by acetyl-CoA acyltransferase: FADA (PBPRA0063), SF2420 (PBPRA0961).
* 9-Carboxy-6-methyl-3,7-dioxononanoyl-CoA => Acetyl-CoA + 7-Carboxy-4-methyl-5-oxoheptanoyl-CoA. 9-Carboxy-6-methyl-3,7-dioxononanoyl-CoA + CoA <=> 7-Carboxy-4-methyl-5-oxoheptanoyl-CoA + Acetyl-CoA (R13483, EC 2.3.1.16). Catalysed by acetyl-CoA acyltransferase: FADA, SF2420.
* 3,24-Dioxocholest-4-en-26-oyl-CoA => Propanoyl-CoA + 3-Oxochol-4-en-24-oyl-CoA. 3,24-Dioxocholest-4-en-26-oyl-CoA + CoA <=> 3-Oxochol-4-en-24-oyl-CoA + Propanoyl-CoA (R13467, EC 2.3.1.16). Catalysed by acetyl-CoA acyltransferase: FADA, SF2420.
* 3,22-Dioxochol-4-en-24-oyl-CoA => Acetyl-CoA + 3-Oxopregnene-20-carboxyl-CoA. 3,22-Dioxochol-4-en-24-oyl-CoA + CoA <=> 3-Oxopregnene-20-carboxyl-CoA + Acetyl-CoA (R13471, EC 2.3.1.16). Catalysed by acetyl-CoA acyltransferase: FADA, SF2420.

The pathway described above: Steroid degradation - Photobacterium profundum
KEGG pathway ppr00984
Class: Metabolism > Xenobiotics biodegradation and metabolism
